Organism: Verrucomicrobium spinosum DSM 4136 JCM 18804, genome GCF_000172155.1 (Verrucomicrobiota); 22 of 26 orthologous groups of one pathway present.

- AlaS, Alanyl-tRNA synthetase (COG0013; EC 6.1.1.7): VSP_RS28930 (WP_232289520.1, 935 aa)
  tRNA(Ala) + L-alanine + ATP = L-alanyl-tRNA(Ala) + AMP + diphosphate
- AsnS, Aspartyl/asparaginyl-tRNA synthetase (COG0017; EC 6.1.1.22): VSP_RS18275 (WP_009962503.1, 454 aa)
  tRNA(Asn) + L-asparagine + ATP = L-asparaginyl-tRNA(Asn) + AMP + diphosphate + H(+)
- ArgS, Arginyl-tRNA synthetase (COG0018; EC 6.1.1.19): VSP_RS14885 (WP_009961559.1, 588 aa)
  tRNA(Arg) + L-arginine + ATP = L-arginyl-tRNA(Arg) + AMP + diphosphate
- AspS, Aspartyl-tRNA synthetase (COG0173; EC 6.1.1.12): VSP_RS16195 (WP_009961968.1, 601 aa)
  tRNA(Asp) + L-aspartate + ATP = L-aspartyl-tRNA(Asp) + AMP + diphosphate
- CysS, Cysteinyl-tRNA synthetase (COG0215; EC 6.1.1.16): VSP_RS16090 (WP_029190495.1, 479 aa)
  tRNA(Cys) + L-cysteine + ATP = L-cysteinyl-tRNA(Cys) + AMP + diphosphate
- GatA, Asp-tRNAAsn/Glu-tRNAGln amidotransferase A subunit or related amidase (COG0154; EC 6.3.5.7): VSP_RS13520 (WP_009961230.1, 425 aa), VSP_RS15035 (WP_009961611.1, 482 aa), VSP_RS16000 (WP_009961907.1, 556 aa), VSP_RS32080 (WP_009965898.1, 434 aa)
  L-glutamyl-tRNA(Gln) + L-glutamine + ATP + H2O = L-glutaminyl-tRNA(Gln) + L-glutamate + ADP + phosphate + H(+)
- GatB, Asp-tRNAAsn/Glu-tRNAGln amidotransferase B subunit (COG0064): VSP_RS00075 (WP_009957903.1, 486 aa)
- GatC, Asp-tRNAAsn/Glu-tRNAGln amidotransferase C subunit (COG0721): VSP_RS15040 (WP_009961613.1, 94 aa)
- GRS1, Glycyl-tRNA synthetase (COG0423; EC 6.1.1.14): VSP_RS08785 (WP_009960092.1, 587 aa)
  tRNA(Gly) + glycine + ATP = glycyl-tRNA(Gly) + AMP + diphosphate
- HisS, Histidyl-tRNA synthetase (COG0124; EC 6.1.1.21): VSP_RS36045 (WP_009962385.1, 429 aa)
  tRNA(His) + L-histidine + ATP = L-histidyl-tRNA(His) + AMP + diphosphate + H(+)
- IleS, Isoleucyl-tRNA synthetase (COG0060; EC 6.1.1.5): VSP_RS17660 (WP_009962343.1, 922 aa)
  tRNA(Ile) + L-isoleucine + ATP = L-isoleucyl-tRNA(Ile) + AMP + diphosphate
- LeuS, Leucyl-tRNA synthetase (COG0495; EC 6.1.1.4): VSP_RS19985 (WP_009962914.1, 863 aa)
  tRNA(Leu) + L-leucine + ATP = L-leucyl-tRNA(Leu) + AMP + diphosphate
- LysU, Lysyl-tRNA synthetase (class II) (COG1190; EC 6.1.1.6): VSP_RS23625 (WP_009963802.1, 487 aa)
  tRNA(Lys) + L-lysine + ATP = L-lysyl-tRNA(Lys) + AMP + diphosphate
- MetG, Methionyl-tRNA synthetase (COG0143; EC 6.1.1.10): VSP_RS25710 (WP_009964315.1, 527 aa)
  tRNA(Met) + L-methionine + ATP = L-methionyl-tRNA(Met) + AMP + diphosphate
- PheS, Phenylalanyl-tRNA synthetase alpha subunit (COG0016; EC 6.1.1.20): VSP_RS09425 (WP_009960238.1, 338 aa)
  tRNA(Phe) + L-phenylalanine + ATP = L-phenylalanyl-tRNA(Phe) + AMP + diphosphate + H(+)
- PheT, Phenylalanyl-tRNA synthetase beta subunit (COG0072; EC 6.1.1.20): VSP_RS09415 (WP_009960236.1, 799 aa)
  tRNA(Phe) + L-phenylalanine + ATP = L-phenylalanyl-tRNA(Phe) + AMP + diphosphate + H(+)
- ProS, Prolyl-tRNA synthetase (COG0442; EC 6.1.1.15): VSP_RS03915 (WP_009958898.1, 510 aa)
  tRNA(Pro) + L-proline + ATP = L-prolyl-tRNA(Pro) + AMP + diphosphate
- SerS, Seryl-tRNA synthetase (COG0172; EC 6.1.1.11): VSP_RS09635 (WP_009960291.1, 423 aa)
  (1) tRNA(Ser) + L-serine + ATP = L-seryl-tRNA(Ser) + AMP + diphosphate + H(+). (2) tRNA(Sec) + L-serine + ATP = L-seryl-tRNA(Sec) + AMP + diphosphate + H(+)
- TrpS, Tryptophanyl-tRNA synthetase (COG0180; EC 6.1.1.2): VSP_RS30470 (WP_009965495.1, 321 aa)
  tRNA(Trp) + L-tryptophan + ATP = L-tryptophyl-tRNA(Trp) + AMP + diphosphate + H(+)
- TyrS, Tyrosyl-tRNA synthetase (COG0162; EC 6.1.1.1): VSP_RS25575 (WP_009964282.1, 433 aa)
  tRNA(Tyr) + L-tyrosine + ATP = L-tyrosyl-tRNA(Tyr) + AMP + diphosphate + H(+)
- ThrS, Threonyl-tRNA synthetase (COG0441; EC 6.1.1.3): VSP_RS06490 (WP_009959529.1, 652 aa)
  tRNA(Thr) + L-threonine + ATP = L-threonyl-tRNA(Thr) + AMP + diphosphate + H(+)
- ValS, Valyl-tRNA synthetase (COG0525; EC 6.1.1.9): VSP_RS03000 (WP_009958641.1, 887 aa)
  tRNA(Val) + L-valine + ATP = L-valyl-tRNA(Val) + AMP + diphosphate
Not found in this genome: GlyS (COG0751), GlyQ (COG0752), LysS (COG1384), SepRS (COG2024)

Pathway or system: Aminoacyl-tRNA synthetases.
